Organism: Medicago truncatula
Source: MapMan bin assignment (PLAZA 5.0)

Genes assigned to this bin (1):
- Medtr3g088645

MapMan bin: Photosynthesis > photophosphorylation > chlororespiration > NADH dehydrogenase-like (NDH) complex > subcomplex A > component NdhM
Identifier: 1.1.8.1.2.6
Parent bin: Photosynthesis > photophosphorylation > chlororespiration > NADH dehydrogenase-like (NDH) complex > subcomplex A
